Organism: Daphnia dolichocephala. Proteins placed by automatic annotation (unreviewed entries).

Member: alpha-1,3-mannosyl-glycoprotein 2-beta-N-acetylglucosaminyltransferase (EC 2.4.1.101). Genes: EOG090X06K9 (A0A4Y7M693)
  N(4)-(alpha-D-Man-(1->3)-[alpha-D-Man-(1->3)-[alpha-D-Man-(1->6)]-alpha-D-Man-(1->6)]-beta-D-Man-(1->4)-beta-D-GlcNAc-(1->4)-beta-D-GlcNAc)-L-asparaginyl-[protein] (N-glucan mannose isomer 5A1,2) + UDP-N-acetyl-alpha-D-glucosamine = N(4)-{beta-D-GlcNAc-(1->2)-alpha-D-Man-(1->3)-[alpha-D-Man-(1->3)-[alpha-D-Man-(1->6)]-alpha-D-Man-(1->6)]-beta-D-Man-(1->4)-beta-D-GlcNAc-(1->4)-beta-D-GlcNAc}-L-asparaginyl-[protein] + UDP + H(+) [RHEA:11456]
Member: glycoprotein 6-alpha-L-fucosyltransferase (EC 2.4.1.68). Genes: EOG090X03KK (A0A4Y7M5I1)
  N(4)-{beta-D-GlcNAc-(1->2)-alpha-D-Man-(1->3)-[beta-D-GlcNAc-(1->2)-alpha-D-Man-(1->6)]-beta-D-Man-(1->4)-beta-D-GlcNAc-(1->4)-beta-D-GlcNAc}-L-asparaginyl-[protein] + GDP-beta-L-fucose = an N(4)-{beta-D-GlcNAc-(1->2)-alpha-D-Man-(1->3)-[beta-D-GlcNAc-(1->2)-alpha-D-Man-(1->6)]-beta-D-Man-(1->4)-beta-D-GlcNAc-(1->4)-[alpha-L-Fuc-(1->6)]-beta-D-GlcNAc}-L-asparaginyl-[protein] + GDP + H(+) [RHEA:12985]
Member: UDP-N-acetylglucosamine--dolichyl-phosphate N-acetylglucosaminephosphotransferase (EC 2.7.8.15). Genes: EOG090X07N9 (A0A4Y7M3Q3)
  a di-trans,poly-cis-dolichyl phosphate + UDP-N-acetyl-alpha-D-glucosamine = an N-acetyl-alpha-D-glucosaminyl-diphospho-di-trans,poly-cis-dolichol + UMP [RHEA:13289]
Member: dolichyl-phosphate beta-D-mannosyltransferase (EC 2.4.1.83). Genes: EOG090X0B9X (A0A4Y7M441)
  a di-trans,poly-cis-dolichyl phosphate + GDP-alpha-D-mannose = a di-trans,poly-cis-dolichyl beta-D-mannosyl phosphate + GDP [RHEA:21184]
Member: GDP-Man:Man1GlcNAc2-PP-dolichol alpha-1,3-mannosyltransferase (EC 2.4.1.132); GDP-Man:Man2GlcNAc2-PP-dolichol alpha-1,6-mannosyltransferase (EC 2.4.1.257). Genes: EOG090X069M (A0A4Y7M684)
  a beta-D-Man-(1->4)-beta-D-GlcNAc-(1->4)-alpha-D-GlcNAc-diphospho-di-trans,poly-cis-dolichol + GDP-alpha-D-mannose = an alpha-D-Man-(1->3)-beta-D-Man-(1->4)-beta-D-GlcNAc-(1->4)-alpha-D-GlcNAc-diphospho-di-trans,poly-cis-dolichol + GDP + H(+) [RHEA:29515]
  an alpha-D-Man-(1->3)-beta-D-Man-(1->4)-beta-D-GlcNAc-(1->4)-alpha-D-GlcNAc-diphospho-di-trans,poly-cis-dolichol + GDP-alpha-D-mannose = an alpha-D-Man-(1->3)-[alpha-D-Man-(1->6)]-beta-D-Man-(1->4)-beta-D-GlcNAc-(1->4)-alpha-D-GlcNAc-diphospho-di-trans,poly-cis-dolichol + GDP + H(+) [RHEA:29519]
Member: dolichyl-P-Man:Man7GlcNAc2-PP-dolichol alpha-1,6-mannosyltransferase (EC 2.4.1.260). Genes: EOG090X04MD (A0A4Y7M068)
  an alpha-D-Man-(1->2)-alpha-D-Man-(1->2)-alpha-D-Man-(1->3)-[alpha-D-Man-(1->2)-alpha-D-Man-(1->3)-alpha-D-Man-(1->6)]-beta-D-Man-(1->4)-beta-D-GlcNAc-(1->4)-alpha-D-GlcNAc-diphospho-di-trans,poly-cis-dolichol + a di-trans,poly-cis-dolichyl beta-D-mannosyl phosphate = an alpha-D-Man-(1->2)-alpha-D-Man-(1->2)-alpha-D-Man-(1->3)-[alpha-D-Man-(1->2)-alpha-D-Man-(1->3)-[alpha-D-Man-(1->6)]-alpha-D-Man-(1->6)]-beta-D-Man-(1->4)-beta-D-GlcNAc-(1->4)-alpha-D-GlcNAc-diphospho-di-trans,poly-cis-dolichol + a di-trans,poly-cis-dolichyl phosphate + H(+) [RHEA:29535]
Member: peptide-O-fucosyltransferase (EC 2.4.1.221). Genes: EOG090X02RM (A0A4Y7M4P1)
  L-seryl-[protein] + GDP-beta-L-fucose = 3-O-(alpha-L-fucosyl)-L-seryl-[protein] + GDP + H(+) [RHEA:63644]
  L-threonyl-[protein] + GDP-beta-L-fucose = 3-O-(alpha-L-fucosyl)-L-threonyl-[protein] + GDP + H(+) [RHEA:70491]
Other members. Genes: EOG090X0KAT (A0A4Y7M6V8)

Pathway: protein glycosylation (protein modification) in Daphnia dolichocephala.
